Dimethylallyl diphosphate biosynthesis in Nocardiopsis flavescens

Class: Isoprenoid biosynthesis. Proteins placed by automatic annotation (unreviewed entries).

Sub-pathway: dimethylallyl diphosphate from (2E)-4-hydroxy-3-methylbutenyl diphosphate
Step 1 of 1: 4-hydroxy-3-methylbut-2-enyl diphosphate reductase (EC 1.17.7.4). Genes: ispH (SAMN05421803_12557, A0A1M6U0C7)
  isopentenyl diphosphate + 2 oxidized [2Fe-2S]-[ferredoxin] + H2O = (2E)-4-hydroxy-3-methylbut-2-enyl diphosphate + 2 reduced [2Fe-2S]-[ferredoxin] + 2 H(+) [RHEA:24488]
  dimethylallyl diphosphate + 2 oxidized [2Fe-2S]-[ferredoxin] + H2O = (2E)-4-hydroxy-3-methylbut-2-enyl diphosphate + 2 reduced [2Fe-2S]-[ferredoxin] + 2 H(+) [RHEA:24825]

Sub-pathway: dimethylallyl diphosphate from isopentenyl diphosphate
Step 1 of 1: isopentenyl-diphosphate Delta-isomerase (EC 5.3.3.2). Genes: idi (SAMN05421803_10421, A0A1M6H3G1), idi (SAMN05421803_112121, A0A1M6NVG2)
  isopentenyl diphosphate = dimethylallyl diphosphate [RHEA:23284]
